Glycolysis/gluconeogenesis in Eubacterium sulci ATCC 35585
Subsystem of AGORA2 Eubacterium sulci ATCC 35585, a genome-scale metabolic model of Eubacterium sulci ATCC 35585, version 2.01. It holds 19 reactions and 17 genes.

reaction | equation | compartment | EC | gene rule | PMID
ALDD2x: Aldehyde Dehydrogenase (Acetaldehyde, NAD) | Acetaldehyde + Water + Nicotinamide adenine dinucleotide -> Acetate + 2 proton + Nicotinamide adenine dinucleotide - reduced | cytosol | 1.2.1.3, 1.2.1.5 | g.216330.CDS.1113 | -
ENO: Enolase | D-Glycerate 2-phosphate <-> Water + Phosphoenolpyruvate | cytosol | 4.2.1.11 | g.216330.CDS.1380 | -
PYK: Pyruvate Kinase | ADP + proton + Phosphoenolpyruvate -> ATP + Pyruvate | cytosol | 2.7.1.40 | g.216330.CDS.187 | -
LDH_L: L-Lactate Dehydrogenase | L-lactate + Nicotinamide adenine dinucleotide <-> proton + Nicotinamide adenine dinucleotide - reduced + Pyruvate | cytosol | 1.1.1.27 | g.216330.CDS.545 or g.216330.CDS.545 | -
PPDK: Pyruvate,phosphate dikinase. | ATP + hydrogenphosphate + Pyruvate -> AMP + proton + Phosphoenolpyruvate + Diphosphate | cytosol | 2.7.9.1 | g.216330.CDS.282 | -
PDHc: pyruvate dehydrogenase (dihydrolipoamide dehydrogenase) | dihydrolipoamide + Nicotinamide adenine dinucleotide -> proton + lipoamide + Nicotinamide adenine dinucleotide - reduced | cytosol | 1.8.1.4 | g.216330.CDS.941 or g.216330.CDS.819 | -
PEPCK: Phosphoenolpyruvate Carboxykinase (GTP) | GTP + Oxaloacetate -> Carbon dioxide + GDP + Phosphoenolpyruvate | cytosol | 4.1.1.32 | g.216330.CDS.106 | -
PFK_2: Phosphofructokinase | ATP + D-Tagatose 6-phosphate -> ADP + proton + D-Tagatose 1,6-biphosphate | cytosol | 2.7.1.11 | g.216330.CDS.147 | -
PGM: Phosphoglycerate Mutase | D-Glycerate 2-phosphate <-> 3-Phospho-D-glycerate | cytosol | 5.4.2.1, 5.4.2.11, 5.4.2.12 | g.216330.CDS.1555 | -
PGK: Phosphoglycerate Kinase | 3-Phospho-D-glycerate + ATP <-> 3-Phospho-D-glyceroyl phosphate + ADP | cytosol | 2.7.2.3 | g.216330.CDS.412 | -
DPGM: Diphosphoglyceromutase | 3-Phospho-D-glyceroyl phosphate <-> 2,3-bisphosphonato-D-glycerate(5-) + proton | cytosol | 5.4.2.4 | g.216330.CDS.1277 or g.216330.CDS.463 | -
GAPD: Glyceraldehyde-3-Phosphate Dehydrogenase | Glyceraldehyde 3-phosphate + Nicotinamide adenine dinucleotide + hydrogenphosphate <-> 3-Phospho-D-glyceroyl phosphate + proton + Nicotinamide adenine dinucleotide - reduced | cytosol | 1.2.1.12, 1.2.1.59 | g.216330.CDS.898 | -
PGMT: Phosphoglucomutase | D-Glucose 1-phosphate <-> D-Glucose 6-phosphate | cytosol | 5.4.2.2, 5.4.2.5, 5.4.2.8 | - | -
PGI: Glucose-6-Phosphate Isomerase | D-Glucose 6-phosphate <-> D-Fructose 6-phosphate | cytosol | 5.3.1.9 | - | -
PFK: Phosphofructokinase | ATP + D-Fructose 6-phosphate -> ADP + D-Fructose 1,6-bisphosphate + proton | cytosol | 2.7.1.11 | g.216330.CDS.147 | -
FBA: Fructose-Bisphosphate Aldolase | D-Fructose 1,6-bisphosphate <-> Dihydroxyacetone phosphate + Glyceraldehyde 3-phosphate | cytosol | 4.1.2.13 | g.216330.CDS.402 | -
TPI: Triose-Phosphate Isomerase | Dihydroxyacetone phosphate <-> Glyceraldehyde 3-phosphate | cytosol | 5.3.1.1 | g.216330.CDS.16 | -
FBP: Fructose-Bisphosphatase | D-Fructose 1,6-bisphosphate + Water -> D-Fructose 6-phosphate + hydrogenphosphate | cytosol | 3.1.3.11 | g.216330.CDS.1260 | -
r0392: D-Glyceraldehyde:NAD+ Oxidoreductase Ec:1.2.1.3 | D-Glyceraldehyde + Water + Nicotinamide adenine dinucleotide <-> D-glycerate + 2 proton + Nicotinamide adenine dinucleotide - reduced | cytosol | 1.2.1.3 | g.216330.CDS.1113 | -

Genes: g.216330.CDS.1113, g.216330.CDS.1277, g.216330.CDS.463, g.216330.CDS.1380, g.216330.CDS.402, g.216330.CDS.1260, g.216330.CDS.898, g.216330.CDS.545, g.216330.CDS.941, g.216330.CDS.819, g.216330.CDS.106, g.216330.CDS.147, g.216330.CDS.412, g.216330.CDS.1555, g.216330.CDS.282, g.216330.CDS.187, g.216330.CDS.16